Pathway: Thyroid cancer - Ornithorhynchus anatinus (platypus)
KEGG pathway oaa05216
Organism: Ornithorhynchus anatinus (platypus) (Eukaryotes > Animals > Mammals > Monotremata)
The steps and any description are KEGG's general ones. This genome's genes are matched to them by orthology.
Class: Human Diseases > Cancer: specific types

Thyroid cancer is the most common endocrine malignancy and accounts for the majority of endocrine cancer- related deaths each year. More than 95% of thyroid carcinomas are derived from follicular cells. Their behavior varies from the indolent growing, well-differentiated papillary and follicular carcinomas (PTC and FTC, respectively) to the extremely aggressive undifferentiated carcinoma (UC). Somatic rearrangements of RET and TRK are almost exclusively found in PTC and may be found in early stages. The most distinctive molecular features of FTC are the prominence of aneuploidy and the high prevalence of RAS mutations and PAX8-PPAR{gamma} rearrangements. p53 seems to play a crucial role in the dedifferentiation process of thyroid carcinoma.

## Interactions and regulation (reference wiring, genes placed by orthology)
- RET/CCDC6/NCOA4 acts indirectly on HRAS/KRAS/NRAS.
- HRAS/KRAS/NRAS activates BRAF.
- BRAF activates MAP2K1/MAP2K2 by phosphorylation.
- MAP2K1/MAP2K2 activates MAPK1/MAPK3 by phosphorylation.
- TPR group (TPR, TFG, 103167743 [NTRK1], 100074158 [TPM3], 100081283 [TPM3]) acts indirectly on HRAS/KRAS/NRAS.
- PPARG/PAX8 binds RXRG/100074625 [RXRA]/114811257 [RXRA].
- TP53 has lost its interaction with CDKN1A, GADD45A/100090762 [GADD45], BAX, BAK1, DDB2 and POLK.
- CTNNB1 dissociates from CDH1.
- CTNNB1 activates TCF7 group (TCF7, TCF7L1, TCF7L2, LEF1).
- TCF7 group induces expression of MYC and CCND1.

## Genes
- CTNNB1 (100080628): catenin beta-1-like [K02105]
- BAX (114814649): apoptosis regulator BAX isoform X1 [K02159]
- TCF7 (100082332): transcription factor 7-like [K02620]
- HRAS (114809992): GTPase HRas [K02833]
- 103167743: high affinity nerve growth factor receptor [K03176; EC 2.7.10.1]
- POLK (100077423): polymerase (DNA directed) kappa [K03511; EC 2.7.7.7]
- BRAF (100086380): serine/threonine-protein kinase B-raf-like [K04365; EC 2.7.11.1]
- MAP2K1 (100080362): dual specificity mitogen-activated protein kinase kinase 1-like [K04368; EC 2.7.12.2]
- MAP2K2 (100087942): dual specificity mitogen-activated protein kinase kinase 2-like [K04369; EC 2.7.12.2]
- MAPK1 (100085480): mitogen-activated protein kinase 1-like [K04371; EC 2.7.11.24]
- MAPK3 (100086487): mitogen-activated protein kinase 3 [K04371; EC 2.7.11.24]
- MYC (100079391): myc proto-oncogene protein-like [K04377]
- GADD45A (100081893): growth arrest and DNA damage-inducible protein GADD45 alpha-like [K04402]
- 100090762: growth arrest and DNA damage-inducible protein GADD45 beta-like [K04402]
- TP53 (100092821): cellular tumor antigen p53 [K04451]
- TCF7L1 (114817948): transcription factor 7-like 1 [K04490]
- TCF7L2 (100080633): transcription factor 7-like 2-like [K04491]
- LEF1 (100079818): lymphoid enhancer-binding factor 1-like [K04492]
- CCND1 (100075081): G1/S-specific cyclin-D1-like [K04503]
- RET (100076319): proto-oncogene tyrosine-protein kinase receptor Ret-like [K05126; EC 2.7.10.1]
- CDH1 (100079609): cadherin-1-like [K05689]
- CDKN1A (114813305): cyclin-dependent kinase inhibitor 1 [K06625]
- KRAS (100085430): GTPase KRas-like [K07827]
- NRAS (100074671): GTPase NRas [K07828]
- 100074625: retinoic acid receptor RXR-alpha-like [K08524]
- 114811257: retinoic acid receptor RXR-alpha-like [K08524]
- RXRG (114817203): retinoic acid receptor RXR-gamma [K08526]
- PPARG (100080852): peroxisome proliferator-activated receptor gamma [K08530]
- CCDC6 (100078578): coiled-coil domain-containing protein 6 [K09288]
- NCOA4 (100088296): nuclear receptor coactivator 4 [K09289]
- 100074158: tropomyosin 3 [K09290]
- 100081283: tropomyosin 3 [K09290]
- TPR (100086042): translocated promoter region, nuclear basket protein [K09291]
- TFG (100089084): protein TFG isoform X1 [K09292]
- PAX8 (100092700): paired box protein Pax-8 isoform X1 [K09293]
- DDB2 (100088212): DNA damage-binding protein 2-like [K10140]
- BAK1 (114813317): bcl-2 homologous antagonist/killer isoform X1 [K14021]
